L-phenylalanine biosynthesis in Inmirania thermothiophila

Class: Amino-acid biosynthesis. Proteins placed by automatic annotation (unreviewed entries).

Sub-pathway: phenylpyruvate from prephenate
Step 1 of 1: prephenate dehydratase (EC 4.2.1.51); chorismate mutase (EC 5.4.99.5). Genes: EDC57_1490 (A0A3N1Y3W2)
  prephenate + H(+) = 3-phenylpyruvate + CO2 + H2O [RHEA:21648]
  chorismate = prephenate [RHEA:13897]
